Organism: Allium sativum
Source: MapMan bin assignment (PLAZA 5.0)

Genes assigned to this bin (2):
- Asa1G01543
- Asa4G01682

MapMan bin: Lipid metabolism > fatty acid biosynthesis > plastidial fatty acid synthase (ptFAS) system > ketoacyl-ACP synthase (ptKAS) activities > ketoacyl-ACP synthase II
Identifier: 5.1.4.2.2
Parent bin: Lipid metabolism > fatty acid biosynthesis > plastidial fatty acid synthase (ptFAS) system > ketoacyl-ACP synthase (ptKAS) activities
